Pathway: O-Antigen repeat unit biosynthesis - Klebsiella ornithinolytica S12
KEGG pathway ron00542
Organism: Klebsiella ornithinolytica S12 (Prokaryotes > Bacteria > Enterobacteria > Klebsiella)
Derived from the reference map by orthology, which does not show that the pathway is active here.
Class: Metabolism > Glycan biosynthesis and metabolism

O-antigen is a repetitive glycan polymer synthesized as the most variable part in the lipopolysaccharide (LPS) biosynthesis (map00541). Structural diversity of O-antigen repeat units results from genetic diversity as summarized here for completely sequenced Escherichia coli genomes, many of which are for pathogenic strains.

## Genes
- TE10_03030: UDP-phosphate N-acetylglucosaminyl 1-phosphate transferase [K02851; EC 2.7.8.33, 2.7.8.35]
